Organism: Homo sapiens
Evidence: text mining, prediction, high-throughput screens or automatic expansion of pathway diagrams; not curated as such by hand

Text-mined or predicted regulation:
EGF (Pro-epidermal growth factor) acts on [this gene product] [BEL-Large-Corpus; PMID 17081983]
PRKD1 (Serine/threonine-protein kinase D1) acts on [this gene product] [REACH; PMID 27492266]
SRF (Serum response factor) induces transcription of [this gene product] [ExTRI; PMID 12944485, 14970199, 23243284, 23625963, 24495796]
ELK1 (ETS domain-containing protein Elk-1) induces transcription of [this gene product] [ExTRI; PMID 15292266]
FOS (Protein c-Fos) induces transcription of [this gene product] [GEREDB, PAZAR, ReMap, DoRothEA confidence B; PMID 12944485]
Transcription factors without a cited paper, each regulates transcription of [this gene product]: ARID3A, ATF1, ATF7, BACH1, BACH2, BCL6, BHLHE22, CEBPZ, CREM, CUX1, EBF1, ELF1, FLI1, FOSL1, GABPA, GATA1, GTF2B, IKZF1, IRF4, JUNB, KLF4, LYL1, MEF2C, MEIS1, NFE2, NFE2L2, NR4A1, PAX5, PBX2, PKNOX1, POU2F2, RBPJ, RUNX1, RUNX3, SMAD1, SNAI2, SP1, SPIB, STAT2, STAT3, TAL1, TCF3, TCF7L2, TERF1, TERF2, TP63, USF1, USF2, ZC3H8, ZEB2, ZNF24, ZNF384, ZNF750 [ReMap, DoRothEA confidence D]; CEBPA, CTCF, E2F1, E2F4, EGR1, FOXA1, FOXP1, GATA2, GATA3, HNF4A, MITF, SOX2, TFAP2C, TP53, VDR [PAZAR, DoRothEA confidence D]; JUN [JASPAR, ReMap, DoRothEA confidence C]; MEIS2, NFYB [HOCOMOCO, ReMap, DoRothEA confidence C]; NFYA [HOCOMOCO, JASPAR, ReMap, DoRothEA confidence C]; PBX3, TCF4 [ENCODE-proximal]; RARA [ARACNe-GTEx, ReMap, DoRothEA confidence C]; SPI1, STAT1 [PAZAR, ReMap, DoRothEA confidence B]
Phosphorylation at Ser6 by EGF [BEL-Large-Corpus; PMID 17081983]
Phosphorylation at Ser312 by PRKD1 [REACH; PMID 27492266]; [this gene product] [REACH; PMID 27492266]
Phosphorylation at Ser333 by PRKD1 [REACH; PMID 27492266]; [this gene product] [REACH; PMID 27492266]

Target: MRTFA
Identifier: Q969V6
Protein name: Myocardin-related transcription factor A